Organism: Zea mays CML52
Source: MaizeGDB_E2P2_CML52 E2P2 pathway table (computationally predicted pathway/genome database)

Steps:
1. S-methyl-5-thio-α-D-ribose 1-phosphate => 5-(methylsulfanyl)-ribulose 1-phosphate (EC 5.3.1.23)
   enzyme: S-methyl-5-thioribose-1-phosphate isomerase, encoded by Zm00019ab158920
2. 5-(methylsulfanyl)-ribulose 1-phosphate => 5-(methylsulfanyl)-2,3-dioxopentyl 1-phosphate + H2O (EC 4.2.1.109)
   enzyme: methylthioribulose 1-phosphate dehydratase, encoded by Zm00019ab122840, Zm00019ab160220
3. 5-(methylsulfanyl)-2,3-dioxopentyl 1-phosphate => H+ + 2-hydroxy-5-(methylsulfanyl)-3-oxopent-1-enyl 1-phosphate (EC 5.3.2.5)
   no enzyme is linked to this step in the database
4. 2-hydroxy-5-(methylsulfanyl)-3-oxopent-1-enyl 1-phosphate + H2O => 1,2-dihydroxy-5-(methylsulfanyl)pent-1-en-3-one + phosphate (EC 3.1.3.87)
   no enzyme is linked to this step in the database
5. 1,2-dihydroxy-5-(methylsulfanyl)pent-1-en-3-one + dioxygen => H+ + 4-(methylsulfanyl)-2-oxobutanoate + formate (EC 1.13.11.54)
   enzyme: acireductone dioxygenase (Fe(2+)-requiring), encoded by Zm00019ab005240, Zm00019ab037070, Zm00019ab046820, Zm00019ab224950, Zm00019ab371350, Zm00019ab373030, Zm00019ab406810, Zm00019ab437520
6. 2-oxoglutaramate + L-methionine <=> L-glutamine + 4-(methylsulfanyl)-2-oxobutanoate (EC 2.6.1)
   no enzyme is linked to this step in the database
7. 2-oxoglutaramate + H2O => 2-oxoglutarate + ammonium (EC 3.5.1.3, 3.5.1.111)
   enzyme: omega-amidase, encoded by Zm00019ab006360, Zm00019ab388250

Genes (13): Zm00019ab158920, Zm00019ab122840, Zm00019ab160220, Zm00019ab005240, Zm00019ab037070, Zm00019ab046820, Zm00019ab224950, Zm00019ab371350, Zm00019ab373030, Zm00019ab406810, Zm00019ab437520, Zm00019ab006360, Zm00019ab388250

The pathway described above is: S-methyl-5-thio-α-D-ribose 1-phosphate degradation I

Identifier: PWY-4361
Pathway class: S-methyl-5-thio-α-D-ribose 1-phosphate Degradation
Part of: L-methionine salvage cycle II (plants)
Linked pathways: S-methyl-5-thio-α-D-ribose 1-phosphate -> S-methyl-5'-thioadenosine degradation II; L-methionine -> S-adenosyl-L-methionine biosynthesis

Summary (from the reference record of this pathway):
General Background Polyamines, organic molecules with multiple amino groups, are critical for proper regulation of the cell cycle, and are synthesized in large amounts in rapidly growing cells. During polyamine synthesis L-methionine is consumed through the utilization of S-adenosyl-L-methionine (SAM), in a reaction that releases S-methyl-5'-thioadenosine (MTA) (see the pathway spermidine biosynthesis I for an example). MTA is a strong inhibitor of polyamine biosynthesis and transmethylation reactions, and its concentration is tightly regulated. This control is achieved through the methionine salvage I (bacteria and plants) pathway, where MTA is recycled through a series of reactions that convert its 5-methylthio-D-ribose moiety to L-methionine. About This Pathway The methionine salvage pathway is found in a wide variety of organisms, including bacteria, protozoa, plants and mammals. It has been partially characterized for a number of organisms, including rat [PMID 7852397, 7068632, 7007366], plants, yeast [PMID 3906034], bacteria and protozal parasites [PMID 8585735, 11443076]. The best characterized pathway is from the Gram-negative bacterium Klebsiella pneumoniae [PMID 8694776, 11371200, 9880484, 7852397, 8227039]. However, the initial steps of the methionine salvage pathway, between S-methyl-5'-thioadenosine (MTA) and 5-methylthioribulose-1-phosphate (MTRP), are different between microorganisms (such as the bacteria Klebsiella pneumoniae [PMID 8694776] and Bacillus subtilis [PMID 12022921]), protozoa (such as Giardia intestinalis and Plasmodium falciparum [PMID 2854458]) and mammalian cells. This pathway shows the methionine salvage pathway utilized by most bacteria. In all cases, MTRP is subsequently recycled to L-methionine by the same route. This metabolic differences in the first step of the pathway are being exploited for developing new drugs targeted against pathogenic microorganisms that utilize the MTA nucleosidase-MTR kinase pathway [PMID 2854458, 2153115, 1929327]. MTRP is coverted to 5-(methylthio)-2,3-dioxopentyl phosphate by the extraction of a water molecule, and the later is converted to 1,2-dihydroxy-5-(methylthio)pent-1-en-3-one by the enzyme 2,3-diketo-5-methylthiopentyl-1-phosphate enolase, which at least in some strains, such as Bacillus subtilis, is a member of the RubisCO protein family [PMID 17352497]. 1,2-dihydroxy-5-(methylthio)pent-1-en-3-one can be oxidized to 2-oxo-4-methylthiobutanoate (KMTB) non-enzymatically in the presence of air [PMID 7852397]. However, in the cell this reaction is catalyzed by the enzyme acireductone dioxygenase [Ni(II)-requiring] [PMID 11371200, 9880484]. It is yet unknown whether the non-enzymatic reaction occurs in vivo [PMID 7852397]. 1,2-dihydroxy-5-(methylthio)pent-1-en-3-one can also be oxidized to formate and 3-S-methylmercaptopropionate, which is a shunt of the methionine salvage pathway (see methylthiopropionate biosynthesis) [PMID 11371200, 9880484, 7852397]. Interestingly, the two reactions are catalyzed by enzymes that share a common polypeptide sequence and differ only in the metal ion present. The Fe-ARD enzyme catalyzes the conversion to 2-oxo-4-methylthiobutanoate, while the Ni-ARD enzyme produces 3-S-methylmercaptopropionate [PMID 12022880]. The purpose of this off-pathway reaction is yet unknown; it may, however, provide a mechanism for regulating L-methionine levels in vivo [PMID 11371200]. This Pathway in Plants: In plants, this methionine recycling pathway is known as the MTA or Yang Cycle. While studying the production of ethylene in apple fruit tissue, Baur and Yang noted that, although methionine was in quantities sufficient for the production of ethylene only for a few hours, ethylene was being produced for months. Since no volatile sulfur was detected, it was postulated that it was recycled to replenish the methionine pool. It was later shown that the methylthio group of MTA was recycled to methionine via 5'-methylthioribose (MTR) and 5'-methylthioribose-1-phosphate (MTR-1-P). It was initially thought that this methylthio group was transferred to a four carbon acceptor molecule such as homoserine to regenerate methionine. Later studies however showed that in plants, like in yeast cells, rat liver and bacterial extracts, the ribose moiety of MTA was also incorporated into the 2-aminobutyrate moiety of methionine. In animals, MTA is also recycled to methionine but not through the production of MTR. Instead, MTA is phosphorolytically cleaved by MTA phosphorylase (EC 2.4.2.28) to yield MTR-1-P. Although the participation of α-keto-γ-methylthiobutyric acid (KMB) as an intermediate in the Yang Cycle has been demonstrated in avocado extracts, little is known of the exact nature of the intermediates involved in the rest of the cycle. Key Notes on the plant Enzymes: Few enzymes have been characterized in plants for this pathway, and even fewer have been characterized with nucleic and/or protein sequences. The section of the pathway from SAM to MTR is fairly well characterized with enzymes purified from several species: methionine-adenosyltransferases (SAM), ACC synthases, MTA nucleosidases and MTR kinases. The latter part of the pathway, leading to the formation of KMB, has proven elusive. The conversion of KMB to methionine appears to occur rapidly as KMB does not seem to accumulate in plants. Recently, an enzyme from rice catalyzing the Fe2+-acireductone dioxygenase step (EC 1.13.11.54) has been isolated. This enzyme appears to have a preference for Fe2+ rather than Ni2+ suggesting the enzyme might be involved mostly in the methionine salvage I (bacteria and plants) rather than the shunt pathway producing the cytotoxic compound 3-S-methylthiopropionate (methylthiopropionate biosynthesis) [PMID 16297065]. Review: [PMID 19946895]
